Lysine metabolism in Shewanella mangrovi YQH10
Subsystem of EMBL GEMs Shewanella mangrovi YQH10, a genome-scale metabolic model of Shewanella mangrovi YQH10. It holds 6 reactions and 3 genes.
The model file names no subsystems; reactions are grouped by the subsystem or pathway that their identifiers have in BiGG, VMH, KEGG or MetaCyc, so a group may be only a fragment of its pathway.

- L-Lysine + O2 => CO2 + H+ + H2O + 5-Aminopentanamide in the cytosol. Lysine oxygenase (EC 1.13.12.2), no gene assigned.
- H2O + 5-Aminopentanamide => 5-Aminopentanoate + Ammonia in the cytosol. APENTAMAH (EC 3.5.1.30), no gene assigned.
- 2-Oxoglutarate + 5-Aminopentanoate <=> L-Glutamate + 5-Oxopentanoate in the cytosol. 5-aminopentanoate:2-oxoglutarate aminotransferase (EC 2.6.1.48), no gene assigned.
- H2O + NAD+ + 5-Oxopentanoate => 2 H+ + NADH + Glutarate in the cytosol. Glutarate-semialdehyde:NAD+ oxidoreductase (EC 1.2.1.20), encoded by WP_037443647.1 or WP_037444518.1.
- ATP + CoA + Glutarate => ADP + Phosphate + Glutaryl-CoA in the cytosol. Glutaryl-CoA synthetase (EC 6.2.1.6), encoded by WP_037440239.1.
- FAD + H+ + Glutaryl-CoA => Crotonoyl-CoA + CO2 + FADH2 in the cytosol. Glutaryl-CoA dehydrogenase (citosol) (EC 1.3.99.7), no gene assigned.